A KEGG organism pathway
Organism: Planococcus antarcticus (Prokaryotes > Bacteria > Bacilli > Planococcus)
Derived from the reference map by orthology, which does not show that the pathway is active here.

Reaction sequence 1
(1) GDP-mannose => GDP-4-dehydro-6-deoxy-D-mannose. GDP-mannose <=> GDP-4-dehydro-6-deoxy-D-mannose + H2O (R00888, EC 4.2.1.47). Catalysed by GDPmannose 4,6-dehydratase: BBH88_07660.
(2) GDP-4-dehydro-6-deoxy-D-mannose => GDP-L-fucose. GDP-L-fucose + NADP+ <=> GDP-4-dehydro-6-deoxy-D-mannose + NADPH + H+ (R05692, EC 1.1.1.271). Catalysed by GDP-L-fucose synthase: BBH88_07655.

Reaction sequence 2 (genes listed for only part of it)
(1) D-Fructose 6-phosphate <=> D-Mannose 6-phosphate. D-Mannose 6-phosphate <=> D-Fructose 6-phosphate (R00772, EC 5.3.1.8). Catalysed by mannose-6-phosphate isomerase: BBH88_07690.
(2) D-Mannose 6-phosphate <=> D-Mannose 1-phosphate. Reaction R01818. No gene is listed for this step.
(3) D-Mannose 1-phosphate => GDP-mannose. GTP + D-Mannose 1-phosphate <=> Diphosphate + GDP-mannose (R00885, EC 2.7.7.13). Catalysed by mannose-1-phosphate guanylyltransferase: BBH88_07685.

Further reactions
  D-Fructose => D-Fructose 6-phosphate. ATP + D-Fructose <=> ADP + D-Fructose 6-phosphate (R00760, EC 2.7.1.4). Catalysed by fructokinase: BBH88_05540.
  D-Fructose 6-phosphate => D-Fructose 1,6-bisphosphate. ATP + D-Fructose 6-phosphate <=> ADP + D-Fructose 1,6-bisphosphate (R00756, EC 2.7.1.11). Catalysed by 6-phosphofructokinase 1: BBH88_14365.
  D-Fructose 1,6-bisphosphate => D-Fructose 6-phosphate. D-Fructose 1,6-bisphosphate + H2O <=> D-Fructose 6-phosphate + Orthophosphate (R00762, EC 3.1.3.11). Catalysed by fructose-1,6-bisphosphatase II: BBH88_06855; fructose-1,6-bisphosphatase III: BBH88_12695.
  D-Fructose 1,6-bisphosphate <=> D-Glyceraldehyde 3-phosphate. D-Fructose 1,6-bisphosphate <=> Glycerone phosphate + D-Glyceraldehyde 3-phosphate (R01068, EC 4.1.2.13). Catalysed by fructose-bisphosphate aldolase, class I: BBH88_17220; fructose-bisphosphate aldolase, class II: BBH88_06840.
  D-Glyceraldehyde 3-phosphate <=> Glycerone phosphate (R01015, EC 5.3.1.1). Catalysed by triosephosphate isomerase (TIM): BBH88_15515.
  D-Fructose 1-phosphate <=> Glycerone phosphate + D-Glyceraldehyde (R02568, EC 4.1.2.13). Catalysed by fructose-bisphosphate aldolase, class I: BBH88_17220; fructose-bisphosphate aldolase, class II: BBH88_06840.
  D-Fructose 1-phosphate => D-Fructose 1,6-bisphosphate. ATP + D-Fructose 1-phosphate <=> ADP + D-Fructose 1,6-bisphosphate (R13203, EC 2.7.1.56). Catalysed by 1-phosphofructokinase: BBH88_12040.
  D-Fructose => D-Fructose 1-phosphate. Protein N(pi)-phospho-L-histidine + D-Fructose <=> Protein histidine + D-Fructose 1-phosphate (R03232, EC 2.7.1.202). Catalysed by fructose PTS system EIIBC or EIIC component: BBH88_12045.
  D-Sorbitol => Sorbitol 6-phosphate. Protein N(pi)-phospho-L-histidine + D-Sorbitol <=> Protein histidine + Sorbitol 6-phosphate (R05820, EC 2.7.1.198). Catalysed by glucitol/sorbitol PTS system EIIA component: BBH88_04320; glucitol/sorbitol PTS system EIIB component: BBH88_04315; glucitol/sorbitol PTS system EIIC component: BBH88_04310.

Other genes on the map
  BBH88_06895: ribose 5-phosphate isomerase

This pathway is Fructose and mannose metabolism - Planococcus antarcticus.
KEGG pathway pana00051
Class: Metabolism > Carbohydrate metabolism

Modules complete in this genome
  GDP-L-Fuc biosynthesis, GDP-Man => GDP-L-Fuc (M01016)
